Peptidoglycan biosynthesis in Ligilactobacillus araffinosus DSM 20653

Class: Cell wall biogenesis. Proteins placed by automatic annotation (unreviewed entries).

Member: D-alanine--D-alanine ligase (EC 6.3.2.4). Genes: ddl (FC64_GL000466, A0A0R1ZCP4)
  2 D-alanine + ATP = D-alanyl-D-alanine + ADP + phosphate + H(+) [RHEA:11224]
Member: UDP-N-acetylmuramate dehydrogenase (EC 1.3.1.98). Genes: murB (FC64_GL000502, A0A0R1ZCB1)
  UDP-N-acetyl-alpha-D-muramate + NADP(+) = UDP-N-acetyl-3-O-(1-carboxyvinyl)-alpha-D-glucosamine + NADPH + H(+) [RHEA:12248]
Member: glutamate racemase (EC 5.1.1.3). Genes: murI (FC64_GL001292, A0A0R1ZBC8)
  L-glutamate = D-glutamate [RHEA:12813]
Member: UDP-N-acetylmuramoyl-L-alanine--D-glutamate ligase (EC 6.3.2.9). Genes: murD (FC64_GL001002, A0A0R1ZAV6)
  UDP-N-acetyl-alpha-D-muramoyl-L-alanine + D-glutamate + ATP = UDP-N-acetyl-alpha-D-muramoyl-L-alanyl-D-glutamate + ADP + phosphate + H(+) [RHEA:16429]
Member: UDP-N-acetylglucosamine 1-carboxyvinyltransferase (EC 2.5.1.7). Genes: murA (FC64_GL001401, A0A0R1ZA34), murA (FC64_GL000472, A0A0R1ZNW3)
  phosphoenolpyruvate + UDP-N-acetyl-alpha-D-glucosamine = UDP-N-acetyl-3-O-(1-carboxyvinyl)-alpha-D-glucosamine + phosphate [RHEA:18681]
Member: phospho-N-acetylmuramoyl-pentapeptide-transferase (EC 2.7.8.13). Genes: mraY (FC64_GL001001, A0A0R1ZA63)
  UDP-N-acetyl-alpha-D-muramoyl-L-alanyl-gamma-D-glutamyl-L-lysyl-D-alanyl-D-alanine + di-trans,octa-cis-undecaprenyl phosphate = Mur2Ac(oyl-L-Ala-gamma-D-Glu-L-Lys-D-Ala-D-Ala)-di-trans,octa-cis-undecaprenyl diphosphate + UMP [RHEA:21920]
Member: undecaprenyldiphospho-muramoylpentapeptide beta-N-acetylglucosaminyltransferase (EC 2.4.1.227). Genes: murG (FC64_GL001003, A0A0R1ZBX3)
  Mur2Ac(oyl-L-Ala-gamma-D-Glu-L-Lys-D-Ala-D-Ala)-di-trans,octa-cis-undecaprenyl diphosphate + UDP-N-acetyl-alpha-D-glucosamine = beta-D-GlcNAc-(1->4)-Mur2Ac(oyl-L-Ala-gamma-D-Glu-L-Lys-D-Ala-D-Ala)-di-trans,octa-cis-undecaprenyl diphosphate + UDP + H(+) [RHEA:23192]
Member: UDP-N-acetylmuramate--L-alanine ligase (EC 6.3.2.8). Genes: murC (FC64_GL000623, A0A0R1ZND5)
  UDP-N-acetyl-alpha-D-muramate + L-alanine + ATP = UDP-N-acetyl-alpha-D-muramoyl-L-alanine + ADP + phosphate + H(+) [RHEA:23372]
Member: UDP-N-acetylmuramoyl-tripeptide--D-alanyl-D-alanine ligase (EC 6.3.2.10). Genes: murF (FC64_GL001411, A0A0R1Z9H2)
  D-alanyl-D-alanine + UDP-N-acetyl-alpha-D-muramoyl-L-alanyl-gamma-D-glutamyl-meso-2,6-diaminopimelate + ATP = UDP-N-acetyl-alpha-D-muramoyl-L-alanyl-gamma-D-glutamyl-meso-2,6-diaminopimeloyl-D-alanyl-D-alanine + ADP + phosphate + H(+) [RHEA:28374]
  UDP-N-acetyl-alpha-D-muramoyl-L-alanyl-gamma-D-glutamyl-L-lysine + D-alanyl-D-alanine + ATP = UDP-N-acetyl-alpha-D-muramoyl-L-alanyl-gamma-D-glutamyl-L-lysyl-D-alanyl-D-alanine + ADP + phosphate + H(+) [RHEA:16085]
Member: lipid II isoglutaminyl synthase (glutamine-hydrolyzing) (EC 6.3.5.13); glutaminase (EC 3.5.1.2). Genes: gatD (FC64_GL000489, A0A0R1ZHX5)
  beta-D-GlcNAc-(1->4)-Mur2Ac(oyl-L-Ala-gamma-D-Glu-L-Lys-D-Ala-D-Ala)-di-trans,octa-cis-undecaprenyl diphosphate + L-glutamine + ATP + H2O = beta-D-GlcNAc-(1->4)-Mur2Ac(oyl-L-Ala-D-isoglutaminyl-L-Lys-D-Ala-D-Ala)-di-trans,octa-cis-undecaprenyl diphosphate + L-glutamate + ADP + phosphate + H(+) [RHEA:57928]
  L-glutamine + H2O = L-glutamate + NH4(+) [RHEA:15889]
Member: lipid II isoglutaminyl synthase (glutamine-hydrolyzing) (EC 6.3.5.13). Genes: murT (FC64_GL000488, A0A0R1ZNY5)
  beta-D-GlcNAc-(1->4)-Mur2Ac(oyl-L-Ala-gamma-D-Glu-L-Lys-D-Ala-D-Ala)-di-trans,octa-cis-undecaprenyl diphosphate + L-glutamine + ATP + H2O = beta-D-GlcNAc-(1->4)-Mur2Ac(oyl-L-Ala-D-isoglutaminyl-L-Lys-D-Ala-D-Ala)-di-trans,octa-cis-undecaprenyl diphosphate + L-glutamate + ADP + phosphate + H(+) [RHEA:57928]
  beta-D-GlcNAc-(1->4)-Mur2Ac(oyl-L-Ala-gamma-D-O-P-Glu-L-Lys-D-Ala-D-Ala)-di-trans,octa-cis-undecaprenyl diphosphate + NH4(+) = beta-D-GlcNAc-(1->4)-Mur2Ac(oyl-L-Ala-D-isoglutaminyl-L-Lys-D-Ala-D-Ala)-di-trans,octa-cis-undecaprenyl diphosphate + phosphate + H(+) [RHEA:57932]
  beta-D-GlcNAc-(1->4)-Mur2Ac(oyl-L-Ala-gamma-D-Glu-L-Lys-D-Ala-D-Ala)-di-trans,octa-cis-undecaprenyl diphosphate + ATP = beta-D-GlcNAc-(1->4)-Mur2Ac(oyl-L-Ala-gamma-D-O-P-Glu-L-Lys-D-Ala-D-Ala)-di-trans,octa-cis-undecaprenyl diphosphate + ADP [RHEA:59488]
Other members. Genes: murE (FC64_GL000992, A0A0R1ZAA5), FC64_GL000446 (A0A0R1ZFG6), FC64_GL001333 (A0A0R1ZKC5), FC64_GL000106 (A0A0R1ZQG5)
